NEURODEVELOPMENTAL DISORDER WITH CEREBRAL ATROPHY AND VARIABLE FACIAL DYSMORPHISM
Mus musculus, Rat Genome Database disease ontology annotations

This disease is an autosomal recessive disorder characterized by global developmental delay apparent from birth. Affected individuals have hypotonia with inability to walk and severely impaired intellectual development with absent language. Brain imaging shows cerebral atrophy, corpus callosum hypoplasia, and a simplified gyral pattern.

Identifier: DOID:9001167
Synonyms: NEDCAFD
Parent terms: is a Neurodevelopmental Disorders; is a Atrophy; is a Craniofacial Abnormalities
Evidence codes: ISO sequence orthology

Genes annotated directly (1):
- Ttc5 (tetratricopeptide repeat domain 5): ISO from OMIM; ISO from ClinVar PMID:25741868
